ceramide degradation

Organism: Panicum hallii
Source: PhalliiCyc enzyme list, placed on PMN pathways by enzyme name (computationally predicted pathway/genome database)

Identifier: PWY-6483
Pathway class: Fatty Acid and Lipid Degradation
Evidence in the reference record: computational

Summary (from the reference record of this pathway):
General Background Sphingolipids are ubiquitous cell components present in eukaryotes and bacteria. A sphingolipid molecule is typically composed of a long-chain base (LCB, also known as sphingoid base), an amide linked fatty acyl chain, and a polar head. Ceramides (without a polar head group), glycosylceramides, and glycosylinositolphosphoceramides (GIPCs) are the predominant plant sphingolipids. Sphingomyelin, with phosphocholine as the polar head group, is the major sphingolipid in animals. Yeast contains predominantly inositolphosphoceramides (reviewed in [PMID 20028469]. Some physiological roles of sphingolipids have been determined. Ceramides have been well known as inducers of programmed cell death in animal cells, and the same role was evidenced in plants (reviewed in [PMID 20028469]). In plants, GIPCs are involved in maintaining Golgi and ER integrity, in symbiosis, and function as GPI anchors for proteins (reviewed in [PMID 20028469]). Glycosylsphingolipids play roles in increasing plasma membrane stability, reducing ion permeability and pathogenesis. They were also implicated in chilling and freezing tolerance, as well as drought tolerance in plants (reviewed in [PMID 20028469]). Free LCBs (sphingoids) and phosphorylated LCBs (LCB-Ps, sphingoid 1-phosphates) were implicated as mediators of cellular responses. Like ceramides, LCBs were shown to promote programmed cell death in mammalian and plant cells. LCB-Ps were shown to be signaling intermediates in various cellular responses such as proliferation, differentiation, and cytoskeleton organization (reviewed in [PMID 20028469]). About This Pathway Ceramides are degraded by ceramidases. Ceramidases hydrolyze the N-acyl linkage between the long chain bases and the fatty acyl moieties. Ceramidases have been well characterized from human, yeast and a number of other organisms. The only characterized plant ceramidase is a rice ceramidase which however did not act with any of the predominant plant ceramides in vitro [PMID 18547394]. Expressing the rice ceramidase in a yeast mutant increased the yeast endogenous phytoceramide level, which indicated a reverse ceramidase activity of the rice enzyme. The in planta role of this plant ceramidase is unclear. Free long chain bases liberated from ceramides are further degraded into corresponding aldehydes and a phosphorylethanolamine via the intermediate long chain base 1-phosphates.

Steps:
1. a ceramide + H2O => a sphingoid base + a fatty acid (EC 3.5.1.23; RXN-11375)
   no enzyme is linked to this step in the database
2. a sphingoid base + ATP => a sphingoid 1-phosphate + ADP + H+ (EC 2.7.1.91; RXN-11376)
   enzyme: sphingoid base kinase, encoded by Pahal.5G133900, Pahal.7G237000, Pahal.6G035000, Pahal.2G410500, Pahal.9G188600
3. a sphingoid 1-phosphate => O-phosphoethanolamine + an aldehyde (RXN-11377)
   no enzyme is linked to this step in the database

Genes (5): Pahal.5G133900, Pahal.7G237000, Pahal.6G035000, Pahal.2G410500, Pahal.9G188600
